Chromatin organisation > nucleosome remodeling > SWR1 chromatin remodeling complex > helicase component RVB
Allium sativum, MapMan bin assignment (PLAZA 5.0)

Identifier: 12.4.4.5
Parent bin: Chromatin organisation > nucleosome remodeling > SWR1 chromatin remodeling complex

Genes assigned to this bin (3):
- Asa5G03231
- Asa2G01134
- Asa4G03842
